1-deoxy-D-xylulose 5-phosphate biosynthesis in Paraflavitalea soli

Class: Metabolic intermediate biosynthesis. Proteins placed by automatic annotation (unreviewed entries).

Sub-pathway: 1-deoxy-D-xylulose 5-phosphate from D-glyceraldehyde 3-phosphate and pyruvate
Step 1 of 1: 1-deoxy-D-xylulose-5-phosphate synthase (EC 2.2.1.7). Genes: dxs (D3H65_25610, A0A3B7MVR8)
  D-glyceraldehyde 3-phosphate + pyruvate + H(+) = 1-deoxy-D-xylulose 5-phosphate + CO2 [RHEA:12605]
